EMBL GEMs Sulfurovum lithotrophicum ATCC BAA 797: Transport
Organism: Sulfurovum lithotrophicum ATCC BAA 797
39 reactions and 24 genes.
The model file names no subsystems; reactions are grouped by the subsystem or pathway that their identifiers have in BiGG, VMH, KEGG or MetaCyc, so a group may be only a fragment of its pathway.

reaction | equation | compartment | EC | gene rule | PMID
2PGLYCt6: 2 Phosphoglycolate transport inout via proton symport | H+ [extracellular space] + 2-Phosphoglycolate [extracellular space] <-> 2-Phosphoglycolate [cytosol] + H+ [cytosol] | several | - | - | -
ASNt2r: L asparagine reversible transport via proton symport | L-Asparagine [extracellular space] + H+ [extracellular space] <-> L-Asparagine [cytosol] + H+ [cytosol] | several | - | - | -
CA2abc1: Calcium efflux  via ABC system | ATP [cytosol] + Calcium [cytosol] + H2O [cytosol] -> ADP [cytosol] + H+ [cytosol] + Phosphate [cytosol] + Calcium [extracellular space] | several | 3.6.3, 3.6.3.8 | WP_052746034.1 | -
CD2abc1: Cadmium transport out via ABC system | ATP [cytosol] + Cadmium [cytosol] + H2O [cytosol] -> ADP [cytosol] + H+ [cytosol] + Phosphate [cytosol] + Cadmium [extracellular space] | several | 3.6.3.46 | WP_046551380.1 | -
CD2t4: Cadminum transport out via antiport | Cadmium [cytosol] + H+ [extracellular space] + Potassium [extracellular space] -> H+ [cytosol] + Potassium [cytosol] + Cadmium [extracellular space] | several | - | WP_046551137.1 | -
CITt12: Citrate transport in via Ni complex | Citrate [extracellular space] + H+ [extracellular space] + Nickel [extracellular space] -> Citrate [cytosol] + H+ [cytosol] + Nickel [cytosol] | several | - | - | -
Cut1: Copper export via ATPase | ATP [cytosol] + Cu2+ [cytosol] + H2O [cytosol] -> ADP [cytosol] + H+ [cytosol] + Phosphate [cytosol] + Cu2+ [extracellular space] | several | 3.6.3.4 | WP_046551363.1 | -
CYSGLYt2ir: Cys Gly transport in via symport | Cys-Gly [extracellular space] + H+ [extracellular space] -> Cys-Gly [cytosol] + H+ [cytosol] | several | - | - | -
DALAt2r: D-alanine transport via proton symport | D-Alanine [extracellular space] + H+ [extracellular space] <-> D-Alanine [cytosol] + H+ [cytosol] | several | - | WP_084722072.1 | -
DDCAt2pp: Dodecanoate transport via proton symport | Dodecanoate (n-C12:0) [periplasm] + H+ [periplasm] -> Dodecanoate (n-C12:0) [cytosol] + H+ [cytosol] | several | - | - | -
DSERt2: D-serine transport via proton symport | H+ [extracellular space] + D-Serine [extracellular space] <-> H+ [cytosol] + D-Serine [cytosol] | several | - | WP_084722072.1 | -
FE2abc: Iron (II) transport via ABC system | ATP [cytosol] + H2O [cytosol] + Fe2+ [extracellular space] -> ADP [cytosol] + Fe2+ [cytosol] + H+ [cytosol] + Phosphate [cytosol] | several | - | WP_046551123.1 or WP_046551352.1 or (WP_046551123.1 and WP_046551124.1) | -
FE3t: Ferric iron uptake, plasma membrane | Fe3+ [extracellular space] -> Fe3+ [cytosol] | several | - | - | -
FRUpts: D-fructose transport via PEP:Pyr PTS | Phosphoenolpyruvate [cytosol] + D-Fructose [extracellular space] -> D-Fructose 1-phosphate [cytosol] + Pyruvate [cytosol] | several | - | - | -
FUMt2r: Fumarate reversible transport via symport | Fumarate [extracellular space] + H+ [extracellular space] <-> Fumarate [cytosol] + H+ [cytosol] | several | - | WP_046551208.1 | -
G1Pt6_2: Glucose 1 phosphate transport via phosphate antiport | 2 Phosphate [cytosol] + D-Glucose 1-phosphate [extracellular space] -> D-Glucose 1-phosphate [cytosol] + 2 Phosphate [extracellular space] | several | - | - | -
G6Pt6_2: Glucose-6-phosphate transport via phosphate antiport | 2 Phosphate [cytosol] + D-Glucose 6-phosphate [extracellular space] -> D-Glucose 6-phosphate [cytosol] + 2 Phosphate [extracellular space] | several | - | - | -
HDCAt2pp: Hexadecanoate transport via proton symport | H+ [periplasm] + Hexadecanoate (n-C16:0) [periplasm] -> H+ [cytosol] + Hexadecanoate (n-C16:0) [cytosol] | several | - | - | -
HPACt2r: Ydroxyphenylacetate transport in via proton symporter | H+ [extracellular space] + 4-Hydroxyphenylacetate [extracellular space] <-> H+ [cytosol] + 4-Hydroxyphenylacetate [cytosol] | several | - | - | -
INSTt2: Inositol transport in via proton symport | H+ [extracellular space] + Myo-Inositol [extracellular space] <-> H+ [cytosol] + Myo-Inositol [cytosol] | several | - | - | -
MALt10: Malate HNa lactate antiporter | L-Lactate [cytosol] + Sodium [cytosol] + 2 H+ [extracellular space] + L-Malate [extracellular space] -> 2 H+ [cytosol] + L-Malate [cytosol] + L-Lactate [extracellular space] + Sodium [extracellular space] | several | - | WP_084722023.1 | -
MALt2r: L malate reversible transport via proton symport | H+ [extracellular space] + L-Malate [extracellular space] <-> H+ [cytosol] + L-Malate [cytosol] | several | - | WP_046551208.1 | -
MANpts: D-mannose transport via PEP:Pyr PTS | Phosphoenolpyruvate [cytosol] + D-Mannose [extracellular space] -> D-Mannose 6-phosphate [cytosol] + Pyruvate [cytosol] | several | - | - | -
MGt5: Magnesium transport in/out via permease (no H+) | Magnesium [extracellular space] -> Magnesium [cytosol] | several | - | WP_046551096.1 | -
MNabc: Manganese transport via ABC system | ATP [cytosol] + H2O [cytosol] + Mn2+ [extracellular space] -> ADP [cytosol] + H+ [cytosol] + Mn2+ [cytosol] + Phosphate [cytosol] | several | 3.6.3.35 | WP_046550861.1 and WP_046550862.1 and WP_046552036.1 | -
MNt2: Manganese transport in via proton symport | H+ [extracellular space] + Mn2+ [extracellular space] -> H+ [cytosol] + Mn2+ [cytosol] | several | - | WP_046551069.1 | -
NAt3_2: Sodium proton antiporter (H:NA is 2) | Sodium [cytosol] + 2 H+ [extracellular space] -> 2 H+ [cytosol] + Sodium [extracellular space] | several | - | WP_046550263.1 or WP_046551639.1 | -
NH4tpp_1: Ammonia ireversible transport (periplasm) | H+ [periplasm] + Ammonium [periplasm] -> H+ [cytosol] + Ammonium [cytosol] | several | - | WP_046550677.1 | -
NO3t2: Nitrate transport in via proton symport | H+ [extracellular space] + Nitrate [extracellular space] -> H+ [cytosol] + Nitrate [cytosol] | several | - | WP_046550784.1 | -
OCDCAt2pp: Octadecanoate transport via proton symport | H+ [periplasm] + Octadecanoate (n-C18:0) [periplasm] -> H+ [cytosol] + Octadecanoate (n-C18:0) [cytosol] | several | - | - | -
PIt7: Phosphate transport in/out via three Na+ symporter | 3 Sodium [extracellular space] + Phosphate [extracellular space] -> 3 Sodium [cytosol] + Phosphate [cytosol] | several | - | WP_046552092.1 | -
PSER_Dt6: D O Phosphoserine transport inout via proton symport | H+ [extracellular space] + D-O-Phosphoserine [extracellular space] <-> H+ [cytosol] + D-O-Phosphoserine [cytosol] | several | - | - | -
SO4t2: Sulfate transport in via proton symport | H+ [extracellular space] + Sulfate [extracellular space] -> H+ [cytosol] + Sulfate [cytosol] | several | - | WP_046551018.1 | -
St: Sulfur diffusion | Sulfur [extracellular space] <-> Sulfur [cytosol] | several | - | none (spontaneous) | -
THMabc: Thiamine transport via ABC system | ATP [cytosol] + H2O [cytosol] + Thiamin [extracellular space] -> ADP [cytosol] + H+ [cytosol] + Phosphate [cytosol] + Thiamin [cytosol] | several | - | WP_052746160.1 and WP_052746161.1 and WP_084722061.1 | -
CITt13: Citrate transport in via Co complex | Citrate [extracellular space] + Co2+ [extracellular space] + H+ [extracellular space] -> Citrate [cytosol] + Co2+ [cytosol] + H+ [cytosol] | several | - | - | -
COBALTt5: Cobalt (Co+2) transport via diffusion (extracellular to cytoplasm) | Co2+ [cytosol] <-> Co2+ [extracellular space] | several | - | - | -
ZN2t4: Zinc transport out via antiport | Zinc [cytosol] + H+ [extracellular space] + Potassium [extracellular space] -> H+ [cytosol] + Potassium [cytosol] + Zinc [extracellular space] | several | - | WP_046551137.1 | -
ZNabc: Zinc transport via ABC system | ATP [cytosol] + H2O [cytosol] + Zinc [extracellular space] -> ADP [cytosol] + H+ [cytosol] + Phosphate [cytosol] + Zinc [cytosol] | several | 3.6.3.5 | WP_046550861.1 and WP_046550862.1 and WP_046552036.1 | -

Genes: WP_052746034.1, WP_046551380.1, WP_046551137.1, WP_046551363.1, WP_084722072.1, WP_046551123.1, WP_046551352.1, WP_046551124.1, WP_046551208.1, WP_084722023.1, WP_046551096.1, WP_046550861.1, WP_046550862.1, WP_046552036.1, WP_046551069.1, WP_046550263.1, WP_046551639.1, WP_046550677.1, WP_046550784.1, WP_046552092.1, WP_046551018.1, WP_052746160.1, WP_052746161.1, WP_084722061.1